Organism: Physcomitrium patens
Source: MapMan bin assignment (MapMan store resource 542)

DNA-dependent polymerase complexes (34):
pp3c14_14540v3.1, pp3c5_14880v3.1, pp3c19_12781v3.1, pp3c7_17850v3.1, pp3c5_19460v3.1, pp3c21_14050v3.1, pp3c1_41980v3.1, pp3c15_23380v3.1, pp3c17_4860v3.1, pp3c2_14410v3.1, pp3c24_13920v3.1, pp3c14_14340v3.1, pp3c6_19940v3.1, pp3c24_7070v3.1, pp3c2_10910v3.1, pp3c19_12780v3.1, pp3c15_4150v3.1, pp3c18_17910v3.1, pp3c3_11180v3.1, pp3c2_2740v3.1, pp3c15_5270v3.1, pp3c14_2730v3.1, pp3c5_15220v3.1, pp3c15_5550v3.1, pp3c9_19820v3.1,
pp3c15_16480v3.1, pp3c18_11070v3.1, pp3c4_16140v3.1, pp3c14_9440v3.1, pp3c10_21990v3.1, pp3c6_9100v3.1, pp3c25_14420v3.1, pp3c1_32300v3.1, pp3c16_17050v3.1

Polymerase I-dependent transcription (9):
pp3c25_14850v3.1, pp3c21_14490v3.1, pp3c18_6751v3.1, pp3c8_24340v3.1, pp3c9_8400v3.1, pp3c5_28350v3.1, pp3c21_5120v3.1, pp3c4_2120v3.1, pp3c18_6750v3.1

Polymerase II-dependent transcription (183):
pp3c10_12480v3.1, pp3c10_16570v3.1, pp3c10_170v3.1, pp3c10_17500v3.1, pp3c10_18150v3.1, pp3c10_23650v3.1, pp3c10_25870v3.1, pp3c10_350v3.1, pp3c11_11530v3.1, pp3c11_14610v3.1, pp3c11_15990v3.1, pp3c11_16910v3.1, pp3c11_19990v3.1, pp3c11_20840v3.1, pp3c11_22280v3.1, pp3c11_22580v3.1, pp3c12_14240v3.1, pp3c12_17420v3.1, pp3c12_18350v3.1, pp3c12_20320v3.1, pp3c12_20750v3.1, pp3c12_20960v3.1, pp3c12_21020v3.1, pp3c12_23330v3.1, pp3c12_26130v3.1,
pp3c12_2940v3.1, pp3c12_4720v3.1, pp3c13_24550v3.1, pp3c13_8340v3.1, pp3c13_8880v3.1, pp3c14_11490v3.1, pp3c14_1870v3.1, pp3c14_18710v3.1, pp3c14_21180v3.1, pp3c14_2440v3.1, pp3c14_25290v3.1, pp3c14_26520v3.1, pp3c14_5110v3.1, pp3c14_5880v3.1, pp3c14_750v3.1, pp3c15_13540v3.1, pp3c15_21040v3.1, pp3c15_22810v3.1, pp3c15_4850v3.1, pp3c15_5280v3.1, pp3c15_5990v3.1, pp3c16_10580v3.1, pp3c16_3150v3.1, pp3c16_360v3.1, pp3c16_8750v3.1,
pp3c17_13210v3.1, pp3c17_20000v3.1, pp3c17_960v3.1, pp3c18_12930v3.1, pp3c18_4030v3.1, pp3c18_6090v3.1, pp3c18_6100v3.1, pp3c18_8800v3.1, pp3c19_12350v3.1, pp3c19_19770v3.1, pp3c19_6040v3.1, pp3c19_7220v3.1, pp3c1_13010v3.1, pp3c1_16690v3.1, pp3c1_19220v3.1, pp3c1_34050v3.1, pp3c1_36570v3.1, pp3c1_38410v3.1, pp3c1_41986v3.1, pp3c1_7460v3.1, pp3c20_1390v3.1, pp3c20_1680v3.1, pp3c20_20300v3.1, pp3c20_610v3.1, pp3c20_790v3.1,
pp3c21_11030v3.1, pp3c21_15920v3.1, pp3c21_15940v3.1, pp3c21_4920v3.1, pp3c21_7830v3.1, pp3c22_16110v3.1, pp3c22_9780v3.1, pp3c23_12600v3.1, pp3c23_12870v3.1, pp3c23_22150v3.1, pp3c23_22200v3.1, pp3c24_11620v3.1, pp3c24_17620v3.1, pp3c24_1910v3.1, pp3c24_19620v3.1, pp3c24_3660v3.1, pp3c24_6530v3.1, pp3c24_9280v3.1, pp3c25_2430v3.1, pp3c25_2660v3.1, pp3c25_8110v3.1, pp3c26_14480v3.1, pp3c26_14670v3.1, pp3c26_180v3.1, pp3c26_1920v3.1,
pp3c26_1970v3.1, pp3c26_5120v3.1, pp3c27_1990v3.1, pp3c27_2940v3.1, pp3c27_2950v3.1, pp3c27_3010v3.1, pp3c2_15020v3.1, pp3c2_24700v3.1, pp3c2_24721v3.1, pp3c2_24723v3.1, pp3c2_25170v3.1, pp3c2_28090v3.1, pp3c2_28110v3.1, pp3c2_3010v3.1, pp3c2_31740v3.1, pp3c2_3680v3.1, pp3c2_5100v3.1, pp3c2_9560v3.1, pp3c3_11220v3.1, pp3c3_17140v3.1, pp3c3_2280v3.1, pp3c3_25450v3.1, pp3c3_25870v3.1, pp3c3_27360v3.1, pp3c3_34050v3.1,
pp3c3_34330v3.1, pp3c3_34380v3.1, pp3c3_34860v3.1, pp3c3_3510v3.1, pp3c3_5470v3.1, pp3c4_10340v3.1, pp3c4_14290v3.1, pp3c4_14820v3.1, pp3c4_16100v3.1, pp3c4_18060v3.1, pp3c4_1860v3.1, pp3c4_25990v3.1, pp3c4_28000v3.1, pp3c4_6930v3.1, pp3c5_10610v3.1, pp3c5_13580v3.1, pp3c5_19440v3.1, pp3c5_19940v3.1, pp3c5_20850v3.1, pp3c5_23930v3.1, pp3c5_24480v3.1, pp3c5_25280v3.1, pp3c6_10210v3.1, pp3c6_10390v3.1, pp3c6_10400v3.1,
pp3c6_13890v3.1, pp3c6_16040v3.1, pp3c6_19770v3.1, pp3c6_25040v3.1, pp3c6_2640v3.1, pp3c7_13690v3.1, pp3c7_14590v3.1, pp3c7_14690v3.1, pp3c7_18190v3.1, pp3c7_24670v3.1, pp3c7_24683v3.1, pp3c7_2780v3.1, pp3c7_2870v3.1, pp3c7_3280v3.1, pp3c7_4610v3.1, pp3c7_6260v3.1, pp3c8_13300v3.1, pp3c8_1620v3.1, pp3c8_16870v3.1, pp3c8_17600v3.1, pp3c8_21120v3.1, pp3c8_22620v3.1, pp3c8_25320v3.1, pp3c8_2660v3.1, pp3c8_3780v3.1,
pp3c8_3890v3.1, pp3c9_10830v3.1, pp3c9_21430v3.1, pp3c9_22950v3.1, pp3c9_23940v3.1, pp3c9_3120v3.1, pp3c9_4280v3.1, pp3c9_5080v3.1

Polymerase III-dependent transcription (21):
pp3c11_22300v3.1, pp3c11_480v3.1, pp3c12_4720v3.1, pp3c16_3240v3.1, pp3c16_7220v3.1, pp3c18_8710v3.1, pp3c20_22330v3.1, pp3c21_11880v3.1, pp3c21_14880v3.1, pp3c22_6800v3.1, pp3c23_5480v3.1, pp3c2_15450v3.1, pp3c2_15930v3.1, pp3c2_15931v3.1, pp3c4_16100v3.1, pp3c4_16500v3.1, pp3c7_4620v3.1, pp3c7_7980v3.1, pp3c8_10360v3.1, pp3c8_10366v3.1, pp3c8_20180v3.1

Transcriptional regulation (1040):
pp3c10_10240v3.1, pp3c10_11910v3.1, pp3c10_12410v3.1, pp3c10_12560v3.1, pp3c10_13030v3.1, pp3c10_14310v3.1, pp3c10_1440v3.1, pp3c10_16180v3.1, pp3c10_16370v3.1, pp3c10_17630v3.1, pp3c10_17870v3.1, pp3c10_19020v3.1, pp3c10_19630v3.1, pp3c10_20400v3.1, pp3c10_22480v3.1, pp3c10_22600v3.1, pp3c10_23730v3.1, pp3c10_24550v3.1, pp3c10_25160v3.1, pp3c10_2910v3.1, pp3c10_4090v3.1, pp3c10_4110v3.1, pp3c10_4280v3.1, pp3c10_6570v3.1, pp3c10_6600v3.1,
pp3c10_7030v3.1, pp3c10_8330v3.1, pp3c11_10350v3.1, pp3c11_11230v3.1, pp3c11_11950v3.1, pp3c11_12310v3.1, pp3c11_12590v3.1, pp3c11_13030v3.1, pp3c11_14240v3.1, pp3c11_14750v3.1, pp3c11_15260v3.1, pp3c11_15370v3.1, pp3c11_17710v3.1, pp3c11_1790v3.1, pp3c11_18190v3.1, pp3c11_18380v3.1, pp3c11_1840v3.1, pp3c11_20170v3.1, pp3c11_20430v3.1, pp3c11_20550v3.1, pp3c11_20560v3.1, pp3c11_20880v3.1, pp3c11_21140v3.1, pp3c11_21360v3.1, pp3c11_21510v3.1,
pp3c11_21650v3.1, pp3c11_21670v3.1, pp3c11_21750v3.1, pp3c11_21830v3.1, pp3c11_21940v3.1, pp3c11_21970v3.1, pp3c11_22370v3.1, pp3c11_2240v3.1, pp3c11_23000v3.1, pp3c11_23320v3.1, pp3c11_23440v3.1, pp3c11_2350v3.1, pp3c11_23740v3.1, pp3c11_23910v3.1, pp3c11_23930v3.1, pp3c11_24520v3.1, pp3c11_25660v3.1, pp3c11_2650v3.1, pp3c11_26670v3.1, pp3c11_3190v3.1, pp3c11_3780v3.1, pp3c11_3960v3.1, pp3c11_5410v3.1, pp3c11_5420v3.1, pp3c11_6370v3.1,
pp3c11_7140v3.1, pp3c11_8450v3.1, pp3c11_8920v3.1, pp3c12_10360v3.1, pp3c12_10900v3.1, pp3c12_10v3.1, pp3c12_11150v3.1, pp3c12_12460v3.1, pp3c12_13020v3.1, pp3c12_13250v3.1, pp3c12_13650v3.1, pp3c12_14300v3.1, pp3c12_14370v3.1, pp3c12_14690v3.1, pp3c12_15190v3.1, pp3c12_15340v3.1, pp3c12_15970v3.1, pp3c12_16100v3.1, pp3c12_17180v3.1, pp3c12_17450v3.1, pp3c12_18020v3.1, pp3c12_2070v3.1, pp3c12_21300v3.1, pp3c12_21760v3.1, pp3c12_22390v3.1,
pp3c12_22500v3.1, pp3c12_22890v3.1, pp3c12_24350v3.1, pp3c12_25330v3.1, pp3c12_25990v3.1, pp3c12_3460v3.1, pp3c12_3580v3.1, pp3c12_3720v3.1, pp3c12_4260v3.1, pp3c12_4630v3.1, pp3c12_5150v3.1, pp3c12_5930v3.1, pp3c12_5931v3.1, pp3c13_10800v3.1, pp3c13_10830v3.1, pp3c13_11550v3.1, pp3c13_11750v3.1, pp3c13_13320v3.1, pp3c13_13930v3.1, pp3c13_14180v3.1, pp3c13_15010v3.1, pp3c13_15030v3.1, pp3c13_15090v3.1, pp3c13_15520v3.1, pp3c13_16160v3.1,
pp3c13_19440v3.1, pp3c13_2000v3.1, pp3c13_20650v3.1, pp3c13_2080v3.1, pp3c13_21190v3.1, pp3c13_22410v3.1, pp3c13_22780v3.1, pp3c13_2290v3.1, pp3c13_23440v3.1, pp3c13_23600v3.1, pp3c13_24020v3.1, pp3c13_24590v3.1, pp3c13_2780v3.1, pp3c13_4270v3.1, pp3c13_4720v3.1, pp3c13_4760v3.1, pp3c13_5070v3.1, pp3c13_6470v3.1, pp3c13_6760v3.1, pp3c13_7150v3.1, pp3c13_8760v3.1, pp3c13_9170v3.1, pp3c13_9880v3.1, pp3c14_10320v3.1, pp3c14_11190v3.1,
pp3c14_11320v3.1, pp3c14_11960v3.1, pp3c14_12390v3.1, pp3c14_13110v3.1, pp3c14_14030v3.1, pp3c14_14040v3.1, pp3c14_14900v3.1, pp3c14_15890v3.1, pp3c14_15980v3.1, pp3c14_16620v3.1, pp3c14_16990v3.1, pp3c14_17020v3.1, pp3c14_17330v3.1, pp3c14_18960v3.1, pp3c14_19410v3.1, pp3c14_19470v3.1, pp3c14_20740v3.1, pp3c14_21120v3.1, pp3c14_21500v3.1, pp3c14_21520v3.1, pp3c14_21620v3.1, pp3c14_21680v3.1, pp3c14_21750v3.1, pp3c14_21766v3.1, pp3c14_22180v3.1,
pp3c14_22690v3.1, pp3c14_23520v3.1, pp3c14_24020v3.1, pp3c14_24040v3.1, pp3c14_24070v3.1, pp3c14_24090v3.1, pp3c14_24190v3.1, pp3c14_24330v3.1, pp3c14_24440v3.1, pp3c14_26270v3.1, pp3c14_3280v3.1, pp3c14_3310v3.1, pp3c14_4880v3.1, pp3c14_4980v3.1, pp3c14_6250v3.1, pp3c14_7060v3.1, pp3c14_8650v3.1, pp3c14_9100v3.1, pp3c14_9940v3.1, pp3c15_10800v3.1, pp3c15_1090v3.1, pp3c15_11880v3.1, pp3c15_11920v3.1, pp3c15_1270v3.1, pp3c15_15020v3.1,
pp3c15_15960v3.1, pp3c15_1680v3.1, pp3c15_17600v3.1, pp3c15_17620v3.1, pp3c15_17790v3.1, pp3c15_1800v3.1, pp3c15_18260v3.1, pp3c15_18270v3.1, pp3c15_19246v3.1, pp3c15_1990v3.1, pp3c15_20000v3.1, pp3c15_21200v3.1, pp3c15_21310v3.1, pp3c15_21350v3.1, pp3c15_21830v3.1, pp3c15_22780v3.1, pp3c15_23090v3.1, pp3c15_23110v3.1, pp3c15_23190v3.1, pp3c15_24050v3.1, pp3c15_24080v3.1, pp3c15_24310v3.1, pp3c15_24790v3.1, pp3c15_24980v3.1, pp3c15_3180v3.1,
pp3c15_4400v3.1, pp3c15_4480v3.1, pp3c15_4760v3.1, pp3c15_4770v3.1, pp3c15_5200v3.1, pp3c15_5820v3.1, pp3c15_6750v3.1, pp3c15_7040v3.1, pp3c15_720v3.1, pp3c15_7790v3.1, pp3c15_8710v3.1, pp3c15_9180v3.1, pp3c15_9360v3.1, pp3c15_9880v3.1, pp3c16_10020v3.1, pp3c16_1150v3.1, pp3c16_1200v3.1, pp3c16_12230v3.1, pp3c16_12370v3.1, pp3c16_1260v3.1, pp3c16_12850v3.1, pp3c16_13260v3.1, pp3c16_13280v3.1, pp3c16_13450v3.1, pp3c16_13490v3.1,
pp3c16_14300v3.1, pp3c16_15040v3.1, pp3c16_15450v3.1, pp3c16_15760v3.1, pp3c16_17550v3.1, pp3c16_19170v3.1, pp3c16_19830v3.1, pp3c16_1990v3.1, pp3c16_19970v3.1, pp3c16_21410v3.1, pp3c16_21590v3.1, pp3c16_21680v3.1, pp3c16_23260v3.1, pp3c16_3770v3.1, pp3c16_6100v3.1, pp3c16_6460v3.1, pp3c16_6810v3.1, pp3c16_7480v3.1, pp3c16_7490v3.1, pp3c16_7540v3.1, pp3c16_7710v3.1, pp3c16_8090v3.1, pp3c16_9970v3.1, pp3c17_10170v3.1, pp3c17_10200v3.1,
pp3c17_11050v3.1, pp3c17_11070v3.1, pp3c17_11650v3.1, pp3c17_12030v3.1, pp3c17_12730v3.1, pp3c17_12760v3.1, pp3c17_13070v3.1, pp3c17_13550v3.1, pp3c17_13710v3.1, pp3c17_14230v3.1, pp3c17_15380v3.1, pp3c17_16150v3.1, pp3c17_16170v3.1, pp3c17_16470v3.1, pp3c17_16910v3.1, pp3c17_17000v3.1, pp3c17_17640v3.1, pp3c17_1780v3.1, pp3c17_18070v3.1, pp3c17_18130v3.1, pp3c17_18190v3.1, pp3c17_18340v3.1, pp3c17_18350v3.1, pp3c17_19780v3.1, pp3c17_19830v3.1,
pp3c17_19900v3.1, pp3c17_19970v3.1, pp3c17_20150v3.1, pp3c17_21430v3.1, pp3c17_21620v3.1, pp3c17_21890v3.1, pp3c17_23070v3.1, pp3c17_23200v3.1, pp3c17_23300v3.1, pp3c17_23560v3.1, pp3c17_24040v3.1, pp3c17_2460v3.1, pp3c17_2880v3.1, pp3c17_3860v3.1, pp3c17_4370v3.1, pp3c17_4375v3.1, pp3c17_470v3.1, pp3c17_5920v3.1, pp3c17_6790v3.1, pp3c17_7730v3.1, pp3c17_7930v3.1, pp3c17_8330v3.1, pp3c18_10680v3.1, pp3c18_11190v3.1, pp3c18_11300v3.1,
pp3c18_12180v3.1, pp3c18_12270v3.1, pp3c18_12880v3.1, pp3c18_13350v3.1, pp3c18_14260v3.1, pp3c18_14800v3.1, pp3c18_14850v3.1, pp3c18_15340v3.1, pp3c18_15420v3.1, pp3c18_16260v3.1, pp3c18_16640v3.1, pp3c18_18720v3.1, pp3c18_18750v3.1, pp3c18_1910v3.1, pp3c18_19240v3.1, pp3c18_19850v3.1, pp3c18_19990v3.1, pp3c18_20920v3.1, pp3c18_21380v3.1, pp3c18_22010v3.1, pp3c18_340v3.1, pp3c18_3900v3.1, pp3c18_4830v3.1, pp3c18_6880v3.1, pp3c18_8490v3.1,
pp3c18_8920v3.1, pp3c18_9360v3.1, pp3c18_9980v3.1, pp3c19_11400v3.1, pp3c19_12480v3.1, pp3c19_12520v3.1, pp3c19_13370v3.1, pp3c19_14950v3.1, pp3c19_15700v3.1, pp3c19_15710v3.1, pp3c19_15730v3.1, pp3c19_15790v3.1, pp3c19_1580v3.1, pp3c19_16060v3.1, pp3c19_17160v3.1, pp3c19_18240v3.1, pp3c19_18560v3.1, pp3c19_1880v3.1, pp3c19_19050v3.1, pp3c19_19230v3.1, pp3c19_19400v3.1, pp3c19_19610v3.1, pp3c19_19910v3.1, pp3c19_20410v3.1, pp3c19_20750v3.1,
pp3c19_20830v3.1, pp3c19_21390v3.1, pp3c19_22680v3.1, pp3c19_2450v3.1, pp3c19_2670v3.1, pp3c19_2720v3.1, pp3c19_2940v3.1, pp3c19_3000v3.1, pp3c19_4900v3.1, pp3c19_5620v3.1, pp3c19_5900v3.1, pp3c19_6370v3.1, pp3c19_8310v3.1, pp3c19_8700v3.1, pp3c1_110v3.1, pp3c1_12790v3.1, pp3c1_12940v3.1, pp3c1_1300v3.1, pp3c1_13420v3.1, pp3c1_14440v3.1, pp3c1_14480v3.1, pp3c1_15290v3.1, pp3c1_15410v3.1, pp3c1_15560v3.1, pp3c1_15680v3.1,
pp3c1_1650v3.1, pp3c1_16700v3.1, pp3c1_16920v3.1, pp3c1_20230v3.1, pp3c1_20290v3.1, pp3c1_20960v3.1, pp3c1_21290v3.1, pp3c1_21370v3.1, pp3c1_21610v3.1, pp3c1_21760v3.1, pp3c1_21980v3.1, pp3c1_22180v3.1, pp3c1_22185v3.1, pp3c1_24020v3.1, pp3c1_24090v3.1, pp3c1_2540v3.1, pp3c1_26530v3.1, pp3c1_26600v3.1, pp3c1_27440v3.1, pp3c1_27630v3.1, pp3c1_27710v3.1, pp3c1_28060v3.1, pp3c1_30500v3.1, pp3c1_32480v3.1, pp3c1_33070v3.1,
pp3c1_33080v3.1, pp3c1_33270v3.1, pp3c1_35220v3.1, pp3c1_35410v3.1, pp3c1_36940v3.1, pp3c1_3700v3.1, pp3c1_37070v3.1, pp3c1_37090v3.1, pp3c1_3750v3.1, pp3c1_3760v3.1, pp3c1_3770v3.1, pp3c1_38440v3.1, pp3c1_38820v3.1, pp3c1_38880v3.1, pp3c1_39760v3.1, pp3c1_39780v3.1, pp3c1_39960v3.1, pp3c1_40040v3.1, pp3c1_40230v3.1, pp3c1_40270v3.1, pp3c1_40750v3.1, pp3c1_42920v3.1, pp3c1_4970v3.1, pp3c1_5010v3.1, pp3c1_5460v3.1,
pp3c1_6880v3.1, pp3c1_7300v3.1, pp3c1_7740v3.1, pp3c1_7800v3.1, pp3c1_8210v3.1, pp3c1_8740v3.1, pp3c1_8930v3.1, pp3c1_950v3.1, pp3c1_9790v3.1, pp3c20_10200v3.1, pp3c20_1120v3.1, pp3c20_11430v3.1, pp3c20_11890v3.1, pp3c20_12200v3.1, pp3c20_12980v3.1, pp3c20_14750v3.1, pp3c20_17990v3.1, pp3c20_18130v3.1, pp3c20_20250v3.1, pp3c20_2160v3.1, pp3c20_2190v3.1, pp3c20_22630v3.1, pp3c20_22670v3.1, pp3c20_23080v3.1, pp3c20_3770v3.1,
pp3c20_5720v3.1, pp3c20_590v3.1, pp3c20_6540v3.1, pp3c20_7050v3.1, pp3c20_7290v3.1, pp3c20_7710v3.1, pp3c20_8950v3.1, pp3c20_9210v3.1, pp3c20_9330v3.1, pp3c21_10290v3.1, pp3c21_10320v3.1, pp3c21_11010v3.1, pp3c21_11270v3.1, pp3c21_11530v3.1, pp3c21_1210v3.1, pp3c21_12190v3.1, pp3c21_13130v3.1, pp3c21_13480v3.1, pp3c21_14110v3.1, pp3c21_14114v3.1, pp3c21_15110v3.1, pp3c21_15150v3.1, pp3c21_16050v3.1, pp3c21_16130v3.1, pp3c21_16260v3.1,
pp3c21_16440v3.1, pp3c21_1680v3.1, pp3c21_17550v3.1, pp3c21_17650v3.1, pp3c21_18550v3.1, pp3c21_18820v3.1, pp3c21_2850v3.1, pp3c21_440v3.1, pp3c21_5710v3.1, pp3c21_5730v3.1, pp3c21_5770v3.1, pp3c21_7130v3.1, pp3c21_8120v3.1, pp3c21_8710v3.1, pp3c21_8960v3.1, pp3c21_9250v3.1, pp3c22_10160v3.1, pp3c22_10770v3.1, pp3c22_10880v3.1, pp3c22_11040v3.1, pp3c22_11080v3.1, pp3c22_12420v3.1, pp3c22_12880v3.1, pp3c22_13060v3.1, pp3c22_130v3.1,
pp3c22_13770v3.1, pp3c22_13810v3.1, pp3c22_13840v3.1, pp3c22_1400v3.1, pp3c22_14220v3.1, pp3c22_16800v3.1, pp3c22_17830v3.1, pp3c22_17940v3.1, pp3c22_1800v3.1, pp3c22_2200v3.1, pp3c22_23130v3.1, pp3c22_2550v3.1, pp3c22_3910v3.1, pp3c22_5440v3.1, pp3c22_550v3.1, pp3c22_5870v3.1, pp3c22_5950v3.1, pp3c22_6360v3.1, pp3c22_6370v3.1, pp3c22_7000v3.1, pp3c22_7230v3.1, pp3c22_8210v3.1, pp3c22_8217v3.1, pp3c22_9250v3.1, pp3c22_9600v3.1,
pp3c22_9950v3.1, pp3c23_10680v3.1, pp3c23_11010v3.1, pp3c23_11030v3.1, pp3c23_13220v3.1, pp3c23_13360v3.1, pp3c23_14630v3.1, pp3c23_14910v3.1, pp3c23_17770v3.1, pp3c23_17890v3.1, pp3c23_19420v3.1, pp3c23_19680v3.1, pp3c23_21450v3.1, pp3c23_21930v3.1, pp3c23_3290v3.1, pp3c23_3520v3.1, pp3c23_7400v3.1, pp3c23_7470v3.1, pp3c23_7520v3.1, pp3c23_7530v3.1, pp3c23_7680v3.1, pp3c23_9520v3.1, pp3c23_9660v3.1, pp3c24_10470v3.1, pp3c24_12830v3.1,
pp3c24_12920v3.1, pp3c24_13550v3.1, pp3c24_19540v3.1, pp3c24_2500v3.1, pp3c24_6460v3.1, pp3c24_6560v3.1, pp3c24_7120v3.1, pp3c24_7590v3.1, pp3c24_8050v3.1, pp3c24_8270v3.1, pp3c24_8490v3.1, pp3c25_1050v3.1, pp3c25_1058v3.1, pp3c25_12860v3.1, pp3c25_13450v3.1, pp3c25_13740v3.1, pp3c25_13850v3.1, pp3c25_1760v3.1, pp3c25_2690v3.1, pp3c25_3170v3.1, pp3c25_5110v3.1, pp3c25_6300v3.1, pp3c25_6330v3.1, pp3c25_6940v3.1, pp3c25_7810v3.1,
pp3c25_7930v3.1, pp3c25_7960v3.1, pp3c25_8610v3.1, pp3c25_8630v3.1, pp3c26_10130v3.1, pp3c26_10830v3.1, pp3c26_11480v3.1, pp3c26_11550v3.1, pp3c26_12270v3.1, pp3c26_12400v3.1, pp3c26_1250v3.1, pp3c26_13140v3.1, pp3c26_13600v3.1, pp3c26_1390v3.1, pp3c26_13950v3.1, pp3c26_14620v3.1, pp3c26_14710v3.1, pp3c26_1490v3.1, pp3c26_15000v3.1, pp3c26_1890v3.1, pp3c26_3290v3.1, pp3c26_3820v3.1, pp3c26_4140v3.1, pp3c26_4390v3.1, pp3c26_4450v3.1,
pp3c26_4660v3.1, pp3c26_5090v3.1, pp3c26_5095v3.1, pp3c26_6730v3.1, pp3c26_8569v3.1, pp3c26_9880v3.1, pp3c27_1350v3.1, pp3c27_3080v3.1, pp3c27_3280v3.1, pp3c27_400v3.1, pp3c27_5490v3.1, pp3c27_5970v3.1, pp3c27_600v3.1, pp3c27_60v3.1, pp3c27_7430v3.1, pp3c27_7510v3.1, pp3c27_7560v3.1, pp3c27_8050v3.1, pp3c2_10320v3.1, pp3c2_10660v3.1, pp3c2_10790v3.1, pp3c2_11380v3.1, pp3c2_13400v3.1, pp3c2_15730v3.1, pp3c2_16080v3.1,
pp3c2_16410v3.1, pp3c2_17030v3.1, pp3c2_17090v3.1, pp3c2_18410v3.1, pp3c2_19390v3.1, pp3c2_19780v3.1, pp3c2_20240v3.1, pp3c2_20930v3.1, pp3c2_21080v3.1, pp3c2_21160v3.1, pp3c2_22070v3.1, pp3c2_23590v3.1, pp3c2_23660v3.1, pp3c2_24140v3.1, pp3c2_24250v3.1, pp3c2_2510v3.1, pp3c2_25890v3.1, pp3c2_26200v3.1, pp3c2_2660v3.1, pp3c2_26790v3.1, pp3c2_26900v3.1, pp3c2_26970v3.1, pp3c2_30010v3.1, pp3c2_30770v3.1, pp3c2_310v3.1,
pp3c2_31200v3.1, pp3c2_31440v3.1, pp3c2_31580v3.1, pp3c2_31650v3.1, pp3c2_31720v3.1, pp3c2_31770v3.1, pp3c2_32150v3.1, pp3c2_32160v3.1, pp3c2_32530v3.1, pp3c2_32900v3.1, pp3c2_33310v3.1, pp3c2_3370v3.1, pp3c2_33890v3.1, pp3c2_34670v3.1, pp3c2_35540v3.1, pp3c2_37040v3.1, pp3c2_38120v3.1, pp3c2_3980v3.1, pp3c2_4600v3.1, pp3c2_4771v3.1, pp3c2_4870v3.1, pp3c2_4871v3.1, pp3c2_4940v3.1, pp3c2_590v3.1, pp3c2_5990v3.1,
pp3c2_620v3.1, pp3c2_8880v3.1, pp3c2_8960v3.1, pp3c2_9580v3.1, pp3c2_9700v3.1, pp3c2_9730v3.1, pp3c3_10430v3.1, pp3c3_10940v3.1, pp3c3_11670v3.1, pp3c3_12080v3.1, pp3c3_12890v3.1, pp3c3_13510v3.1, pp3c3_14260v3.1, pp3c3_14670v3.1, pp3c3_15040v3.1, pp3c3_15850v3.1, pp3c3_16820v3.1, pp3c3_17070v3.1, pp3c3_17480v3.1, pp3c3_17650v3.1, pp3c3_19160v3.1, pp3c3_19360v3.1, pp3c3_19680v3.1, pp3c3_19940v3.1, pp3c3_20570v3.1,
pp3c3_21060v3.1, pp3c3_21440v3.1, pp3c3_22600v3.1, pp3c3_23200v3.1, pp3c3_23940v3.1, pp3c3_24450v3.1, pp3c3_24660v3.1, pp3c3_24664v3.1, pp3c3_2470v3.1, pp3c3_25610v3.1, pp3c3_26370v3.1, pp3c3_2760v3.1, pp3c3_27790v3.1, pp3c3_27900v3.1, pp3c3_27940v3.1, pp3c3_28970v3.1, pp3c3_29290v3.1, pp3c3_30010v3.1, pp3c3_30710v3.1, pp3c3_31350v3.1, pp3c3_31500v3.1, pp3c3_31770v3.1, pp3c3_3180v3.1, pp3c3_31810v3.1, pp3c3_31980v3.1,
pp3c3_32860v3.1, pp3c3_33220v3.1, pp3c3_33360v3.1, pp3c3_33370v3.1, pp3c3_33930v3.1, pp3c3_34250v3.1, pp3c3_34700v3.1, pp3c3_34900v3.1, pp3c3_35020v3.1, pp3c3_35530v3.1, pp3c3_37540v3.1, pp3c3_37710v3.1, pp3c3_4950v3.1, pp3c3_5040v3.1, pp3c3_5580v3.1, pp3c3_6830v3.1, pp3c3_810v3.1, pp3c3_8460v3.1, pp3c3_8830v3.1, pp3c3_8880v3.1, pp3c3_950v3.1, pp3c3_9650v3.1, pp3c3_9874v3.1, pp3c3_9950v3.1, pp3c3_9970v3.1,
pp3c4_11490v3.1, pp3c4_12320v3.1, pp3c4_12510v3.1, pp3c4_12970v3.1, pp3c4_13010v3.1, pp3c4_13250v3.1, pp3c4_13790v3.1, pp3c4_14760v3.1, pp3c4_15559v3.1, pp3c4_16270v3.1, pp3c4_16540v3.1, pp3c4_17230v3.1, pp3c4_17700v3.1, pp3c4_18330v3.1, pp3c4_19130v3.1, pp3c4_19180v3.1, pp3c4_20290v3.1, pp3c4_20430v3.1, pp3c4_21590v3.1, pp3c4_2250v3.1, pp3c4_23130v3.1, pp3c4_23930v3.1, pp3c4_24380v3.1, pp3c4_25130v3.1, pp3c4_2590v3.1,
pp3c4_2660v3.1, pp3c4_26880v3.1, pp3c4_27700v3.1, pp3c4_29470v3.1, pp3c4_29750v3.1, pp3c4_30530v3.1, pp3c4_31500v3.1, pp3c4_350v3.1, pp3c4_370v3.1, pp3c4_3820v3.1, pp3c4_3920v3.1, pp3c4_4040v3.1, pp3c4_5270v3.1, pp3c4_5300v3.1, pp3c4_540v3.1, pp3c4_5410v3.1, pp3c4_6000v3.1, pp3c4_6860v3.1, pp3c4_6870v3.1, pp3c4_7080v3.1, pp3c4_7260v3.1, pp3c4_7320v3.1, pp3c4_7328v3.1, pp3c4_7890v3.1, pp3c4_850v3.1,
pp3c4_8660v3.1, pp3c4_9600v3.1, pp3c4_9670v3.1, pp3c4_9790v3.1, pp3c5_1140v3.1, pp3c5_11730v3.1, pp3c5_11800v3.1, pp3c5_12130v3.1, pp3c5_12180v3.1, pp3c5_14440v3.1, pp3c5_1710v3.1, pp3c5_17790v3.1, pp3c5_18850v3.1, pp3c5_19550v3.1, pp3c5_19860v3.1, pp3c5_20330v3.1, pp3c5_20560v3.1, pp3c5_20980v3.1, pp3c5_21130v3.1, pp3c5_2150v3.1, pp3c5_22280v3.1, pp3c5_22750v3.1, pp3c5_25760v3.1, pp3c5_26440v3.1, pp3c5_27150v3.1,
pp3c5_2780v3.1, pp3c5_28890v3.1, pp3c5_28980v3.1, pp3c5_2900v3.1, pp3c5_3550v3.1, pp3c5_4660v3.1, pp3c5_4880v3.1, pp3c5_570v3.1, pp3c5_5980v3.1, pp3c5_6300v3.1, pp3c5_630v3.1, pp3c5_6470v3.1, pp3c5_649v3.1, pp3c5_6880v3.1, pp3c5_7060v3.1, pp3c5_740v3.1, pp3c5_7650v3.1, pp3c5_810v3.1, pp3c5_8580v3.1, pp3c5_860v3.1, pp3c5_880v3.1, pp3c5_889v3.1, pp3c5_9420v3.1, pp3c6_10870v3.1, pp3c6_10890v3.1,
pp3c6_11070v3.1, pp3c6_1310v3.1, pp3c6_13355v3.1, pp3c6_13360v3.1, pp3c6_14410v3.1, pp3c6_14470v3.1, pp3c6_14880v3.1, pp3c6_16410v3.1, pp3c6_18260v3.1, pp3c6_19230v3.1, pp3c6_19350v3.1, pp3c6_19540v3.1, pp3c6_21370v3.1, pp3c6_21840v3.1, pp3c6_22030v3.1, pp3c6_22390v3.1, pp3c6_23360v3.1, pp3c6_23650v3.1, pp3c6_23656v3.1, pp3c6_24650v3.1, pp3c6_26080v3.1, pp3c6_26770v3.1, pp3c6_26790v3.1, pp3c6_26890v3.1, pp3c6_27010v3.1,
pp3c6_2730v3.1, pp3c6_27690v3.1, pp3c6_28230v3.1, pp3c6_28290v3.1, pp3c6_28300v3.1, pp3c6_28370v3.1, pp3c6_29350v3.1, pp3c6_3190v3.1, pp3c6_3500v3.1, pp3c6_3580v3.1, pp3c6_6900v3.1, pp3c6_7520v3.1, pp3c6_8320v3.1, pp3c6_8660v3.1, pp3c6_9520v3.1, pp3c6_9830v3.1, pp3c7_10610v3.1, pp3c7_10630v3.1, pp3c7_11360v3.1, pp3c7_1240v3.1, pp3c7_12680v3.1, pp3c7_13020v3.1, pp3c7_13060v3.1, pp3c7_13740v3.1, pp3c7_13780v3.1,
pp3c7_1494v3.1, pp3c7_15000v3.1, pp3c7_1530v3.1, pp3c7_1720v3.1, pp3c7_1850v3.1, pp3c7_18640v3.1, pp3c7_19440v3.1, pp3c7_20170v3.1, pp3c7_20200v3.1, pp3c7_20380v3.1, pp3c7_2100v3.1, pp3c7_21220v3.1, pp3c7_23340v3.1, pp3c7_23450v3.1, pp3c7_23490v3.1, pp3c7_23900v3.1, pp3c7_24030v3.1, pp3c7_24100v3.1, pp3c7_24150v3.1, pp3c7_24490v3.1, pp3c7_24660v3.1, pp3c7_24880v3.1, pp3c7_25430v3.1, pp3c7_25600v3.1, pp3c7_26110v3.1,
pp3c7_2960v3.1, pp3c7_3100v3.1, pp3c7_3790v3.1, pp3c7_4270v3.1, pp3c7_5280v3.1, pp3c7_5470v3.1, pp3c7_5480v3.1, pp3c7_5800v3.1, pp3c7_5840v3.1, pp3c7_6590v3.1, pp3c7_6850v3.1, pp3c7_6890v3.1, pp3c7_7470v3.1, pp3c7_7550v3.1, pp3c7_7640v3.1, pp3c7_7720v3.1, pp3c7_7950v3.1, pp3c7_7990v3.1, pp3c7_9340v3.1, pp3c7_940v3.1, pp3c7_9970v3.1, pp3c8_11470v3.1, pp3c8_14580v3.1, pp3c8_16720v3.1, pp3c8_16730v3.1,
pp3c8_16910v3.1, pp3c8_17290v3.1, pp3c8_18070v3.1, pp3c8_18450v3.1, pp3c8_1870v3.1, pp3c8_19750v3.1, pp3c8_20710v3.1, pp3c8_20940v3.1, pp3c8_21000v3.1, pp3c8_21660v3.1, pp3c8_2690v3.1, pp3c8_4000v3.1, pp3c8_4400v3.1, pp3c8_440v3.1, pp3c8_4430v3.1, pp3c8_4500v3.1, pp3c8_5110v3.1, pp3c8_6080v3.1, pp3c8_6310v3.1, pp3c8_6890v3.1, pp3c8_6920v3.1, pp3c8_7340v3.1, pp3c8_8720v3.1, pp3c9_10290v3.1, pp3c9_11130v3.1,
pp3c9_1130v3.1, pp3c9_13640v3.1, pp3c9_1370v3.1, pp3c9_14600v3.1, pp3c9_14800v3.1, pp3c9_15270v3.1, pp3c9_15970v3.1, pp3c9_15975v3.1, pp3c9_1800v3.1, pp3c9_18600v3.1, pp3c9_1880v3.1, pp3c9_19080v3.1, pp3c9_19090v3.1, pp3c9_19170v3.1, pp3c9_20090v3.1, pp3c9_2020v3.1, pp3c9_20410v3.1, pp3c9_21250v3.1, pp3c9_22230v3.1, pp3c9_22290v3.1, pp3c9_22420v3.1, pp3c9_23170v3.1, pp3c9_23930v3.1, pp3c9_24170v3.1, pp3c9_25220v3.1,
pp3c9_25400v3.1, pp3c9_25570v3.1, pp3c9_2770v3.1, pp3c9_2771v3.1, pp3c9_3000v3.1, pp3c9_3300v3.1, pp3c9_3340v3.1, pp3c9_470v3.1, pp3c9_4910v3.1, pp3c9_5650v3.1, pp3c9_6339v3.1, pp3c9_6350v3.1, pp3c9_6780v3.1, pp3c9_7400v3.1, pp3c9_8580v3.1

Organelle machinery (53):
pp3c13_6840v3.1, pp3c3_26950v3.1, pp3c4_27660v3.1, pp3c24_12240v3.1, pp3s92_50v3.1, pp3c4_13990v3.1, pp3c22_3530v3.1, pp3c1_18440v3.1, pp3c11_22990v3.1, pp3c3_26500v3.1, pp3c19_7640v3.1, pp3c20_23490v3.1, pp3c15_12290v3.1, pp3c23_15810v3.1, pp3c11_11830v3.1, pp3c12_4010v3.1, pp3c14_12200v3.1, pp3c24_19950v3.1, pp3c1_36580v3.1, pp3c16_9360v3.1, pp3c14_22334v3.1, pp3c19_21450v3.1, pp3c22_840v3.1, pp3c7_3780v3.1, pp3c8_21700v3.1,
pp3c3_15310v3.1, pp3c1_25410v3.1, p60283|rpob_phypa, pp3c20_2790v3.1, pp3c22_18520v3.1, pp3c14_4440v3.1, pp3c1_36560v3.1, pp3c2_5110v3.1, pp3c5_9520v3.1, pp3c9_18330v3.1, p60290|rpoc2_phypa, pp3c10_12300v3.1, p60288|rpoc1_phypa, pp3c23_4470v3.1, pp3c1_22860v3.1, pp3c11_16940v3.1, pp3c24_18820v3.1, pp3c16_19160v3.1, pp3c14_22330v3.1, pp3c11_23140v3.1, pp3c24_2690v3.1, pp3c18_13570v3.1, pp3c18_18510v3.1, pp3c26_6450v3.1, pp3c5_15590v3.1,
pp3c1_8170v3.1, pp3c1_1000v3.1, pp3c1_14800v3.1

MapMan bin: RNA biosynthesis
Identifier: 15
Child terms with annotated genes: RNA biosynthesis > DNA-dependent RNA polymerase complexes (34); RNA biosynthesis > RNA polymerase I-dependent transcription (9); RNA biosynthesis > RNA polymerase II-dependent transcription (183); RNA biosynthesis > RNA polymerase III-dependent transcription (21); RNA biosynthesis > transcriptional regulation (1040); RNA biosynthesis > organelle machinery (53)
